2-deoxy-D-ribose 1-phosphate degradation in Catonella morbi ATCC 51271

Class: Carbohydrate degradation. Proteins placed by automatic annotation (unreviewed entries).

Sub-pathway: D-glyceraldehyde 3-phosphate and acetaldehyde from 2-deoxy-alpha-D-ribose 1-phosphate
Step 2 of 2: deoxyribose-phosphate aldolase (EC 4.1.2.4). Genes: deoC (GCWU0000282_000260, V2YA58)
  2-deoxy-D-ribose 5-phosphate = D-glyceraldehyde 3-phosphate + acetaldehyde [RHEA:12821]
